AGORA2 Neisseria macacae ATCC 33926: Sulfur metabolism
Organism: Neisseria macacae ATCC 33926
5 reactions and 7 genes.
Reactions are grouped by the subsystem they have in other AGORA2 strains.

reaction | equation | compartment | EC | gene rule | PMID
APSRmq: Adenosine phosphosulfate reductase (Menaquinol) | Menaquinol 8 + Phosphoadenosine phosphosulfate → 2 H+ + Menaquinone 8 + adenosine 3,5-bismonophosphate(4-) + Sulfite | cytoplasm | 1.8.4.8 | 997348.4.1831_12.peg | -
SULRi: sulfite reductase (NADPH2) | 5 H+ + 3 NADPH + Sulfite → 3 H2O + Hydrogen sulfide + 3 NADP+ | cytoplasm | 1.8.1.2 | 997348.4.1632_15.peg or 997348.4.955_14.peg | -
SADT2: Sulfate adenyltransferase | ATP + GTP + H2O + sulfate → 5-adenylyl sulfate(2-) + GDP + phosphate + Diphosphate | cytoplasm | 2.7.7.4 | g.28897.CDS.863 and g.28897.CDS.958 | -
PAAMOR: AMP,sulfite:thioredoxin-disulfide oxidoreductase(adenosine-5-phosphosulfate-forming) | H2O + Phosphoadenosine phosphosulfate + Reduced thioredoxin → AMP + 2 H+ + phosphate + Sulfite + Oxidized thioredoxin | cytoplasm | 1.8.4.10 | g.28897.CDS.1727 and g.28897.CDS.1727 | -
TRDRr: Thioredoxin reductase (EC 1.8.1.9) | H+ + NADPH + Oxidized thioredoxin ⇌ NADP+ + Reduced thioredoxin | cytoplasm | 1.8.1.9 | g.28897.CDS.1585 | -

Genes: 997348.4.1831_12.peg, g.28897.CDS.1727, g.28897.CDS.863, g.28897.CDS.958, 997348.4.1632_15.peg, 997348.4.955_14.peg, g.28897.CDS.1585